# Quorum sensing - Alpha proteobacterium HIMB5
KEGG pathway apm02024
Organism: Alpha proteobacterium HIMB5 (Prokaryotes > Bacteria > Alphaproteobacteria > unclassified Pelagibacteraceae)
Projected from a reference pathway through KEGG orthologs, so not all of it need apply to this organism.
Only part of this genome's gene assignments is listed here.
Class: Cellular Processes > Cellular community - prokaryotes

Quorum sensing (QS) is a regulatory system that allows bacteria to share information about cell density and adjust gene expression accordingly. All QS bacteria produce and release chemical signal molecules called autoinducers (AIs) that increase in concentration as a function of cell density. The most commonly studied AIs belong to one of the following three categories: acylated homoserine lactones, also referred to as AI-1, used by Gram-negative bacteria; peptide signals, used by Gram-positive bacteria; and AI-2, used by both Gram-negative and Gram-positive bacteria. QS can be divided into at least 4 steps: production of AIs by the bacterial cell; release of AIs, either actively or passively, into the surrounding environment; recognition of AIs by specific receptors; and leading to changes in gene regulation once they exceed a threshold concentration. The processes controlled by QS include virulence, competence, conjugation, antibiotic production, motility, sporulation, and biofilm formation.

[Genes]
HIMB5_00008080: 3-deoxy-7-phosphoheptulonate synthase [K01626; EC 2.5.1.54]
HIMB5_00005820: anthranilate synthase component I [K01657; EC 4.1.3.27]
HIMB5_00005810: anthranilate synthase component II [K01658; EC 4.1.3.27]
HIMB5_00012930: long-chain-fatty-acid---CoA ligase [K01897; EC 6.2.1.3]
HIMB5_00009940: amino acid\/amide ABC transporter, ATP-binding protein, 1, HAAT family [K01995]
HIMB5_00010000: amino acid\/amide ABC transporter, ATP-binding protein, 1, HAAT family [K01995]
HIMB5_00009920: amino acid\/amide ABC transporter, ATP-binding protein, 2, HAAT family [K01996]
HIMB5_00009990: amino acid\/amide ABC transporter, ATP-binding protein, 2, HAAT family [K01996]
HIMB5_00009910: amino acid\/amide ABC transporter membrane protein, 1, HAAT family [K01997]
HIMB5_00010020: amino acid\/amide ABC transporter membrane protein, 1, HAAT family [K01997]
HIMB5_00009900: amino acid\/amide ABC transporter membrane protein, 2, HAAT family [K01998]
HIMB5_00010010: amino acid\/amide ABC transporter membrane protein, 2, HAAT family [K01998]
HIMB5_00009890: amino acid\/amide ABC transporter substrate-binding protein, HAAT family [K01999]
HIMB5_00010030: amino acid\/amide ABC transporter substrate-binding protein, HAAT family [K01999]
HIMB5_00004610: oligopeptide\/dipeptide ABC transporter, ATP-binding protein [K02031]
HIMB5_00004620: Binding-protein-dependent transport system inner membrane component [K02033]
HIMB5_00004630: family 5 extracellular solute-binding protein [K02035]
HIMB5_00009760: spermidine\/putrescine ABC transporter, ATP-binding subunit [K02052]
HIMB5_00009730: Binding-protein-dependent transport system inner membrane component [K02053]
HIMB5_00009740: Binding-protein-dependent transport system inner membrane component [K02054]
HIMB5_00009750: spermidine\/putrescine ABC transporter, spermidine\/putrescine-binding protein [K02055]
HIMB5_00014640: signal recognition particle-docking protein FtsY [K03110]
